Carbohydrate-active enzymes of one genome, by CAZy family (locus or protein name [GenBank protein]).
Glycoside Hydrolases (GH) in 72 proteins; GlycosylTransferases (GT) in 69 proteins; Carbohydrate Esterases (CE) in 6 proteins; Carbohydrate-Binding Modules (CBM) in 18 proteins

GH2
  MCETHM1_03332 [CAN1572320.1]
  MCETHM1_03053 [CAN1568690.1]
GH3
  MCETHM1_03303 [CAN1572013.1]
  MCETHM1_02021 [CAN1547461.1]
  MCETHM1_02018 [CAN1547389.1]
  MCETHM1_00989 [CAN1517674.1]
  MCETHM1_03151 [CAN1570197.1]
  MCETHM1_02812 [CAN1564222.1]
GH5
  MCETHM1_00698 [CAN1507898.1]
  MCETHM1_01454 [CAN1532748.1]
  MCETHM1_03305 [CAN1572033.1]
  MCETHM1_00800 [CAN1511391.1]
  MCETHM1_02063 [CAN1548496.1]
GH5+CBM6
  MCETHM1_02022 [CAN1547485.1]
GH5+CBM92
  MCETHM1_02023 [CAN1547510.1]
GH13
  MCETHM1_01602 [CAN1536956.1]
  MCETHM1_00756 [CAN1509771.1]
  MCETHM1_01145 [CAN1522987.1]
  MCETHM1_03170 [CAN1570465.1]
  MCETHM1_03502 [CAN1573885.1]
  MCETHM1_03173 [CAN1570507.1]
  MCETHM1_03501 [CAN1573877.1]
  MCETHM1_01236 [CAN1526019.1]
  MCETHM1_03500 [CAN1573869.1]
  MCETHM1_01751 [CAN1540887.1]
GH13+CBM26
  MCETHM1_00791 [CAN1511079.1]
GH13+CBM26+CBM26
  MCETHM1_00383 [CAN1497455.1]
  MCETHM1_01631 [CAN1537749.1]
GH16
  MCETHM1_02665 [CAN1561429.1]
  MCETHM1_02027 [CAN1547609.1]
GH17
  MCETHM1_02663 [CAN1561389.1]
GH18
  MCETHM1_03048 [CAN1568608.1]
GH18+CBM5
  MCETHM1_01415 [CAN1531679.1]
GH19
  MCETHM1_00522 [CAN1501960.1]
GH20
  MCETHM1_02411 [CAN1556316.1]
GH23+CBM50+CBM50+CBM50+CBM50
  MCETHM1_00107 [CAN1487978.1]
GH24
  MCETHM1_00524 [CAN1502029.1]
GH25
  MCETHM1_03633 [CAN1574815.1]
GH26
  MCETHM1_03310 [CAN1572084.1]
  MCETHM1_03306 [CAN1572044.1]
GH27
  MCETHM1_00697 [CAN1507863.1]
GH30
  MCETHM1_02025 [CAN1547561.1]
  MCETHM1_02024 [CAN1547537.1]
GH31
  MCETHM1_03171 [CAN1570479.1]
GH37
  MCETHM1_03487 [CAN1573763.1]
GH43
  MCETHM1_00988 [CAN1517640.1]
GH53
  MCETHM1_03331 [CAN1572310.1]
  MCETHM1_03330 [CAN1572300.1]
GH65
  MCETHM1_03174 [CAN1570521.1]
  MCETHM1_03498 [CAN1573853.1]
GH73+CBM50
  MCETHM1_00639 [CAN1505886.1]
GH92
  MCETHM1_03050 [CAN1568644.1]
  MCETHM1_03052 [CAN1568671.1]
  MCETHM1_00754 [CAN1509701.1]
GH97
  MCETHM1_03057 [CAN1568750.1]
  MCETHM1_00987 [CAN1517602.1]
  MCETHM1_02216 [CAN1552071.1]
GH108
  MCETHM1_03009 [CAN1567899.1]
  MCETHM1_02997 [CAN1567652.1]
GH119+CBM26+CBM26+CBM26
  MCETHM1_02782 [CAN1563657.1]
GH125
  MCETHM1_03049 [CAN1568626.1]
GH130
  MCETHM1_03308 [CAN1572064.1]
  MCETHM1_01555 [CAN1535630.1]
  MCETHM1_00435 [CAN1499136.1]
GH144
  MCETHM1_00991 [CAN1517745.1]
GH149
  MCETHM1_02662 [CAN1561369.1]
GH163
  MCETHM1_02685 [CAN1561816.1]
GH191
  MCETHM1_03585 [CAN1574480.1]
GHnc
  MCETHM1_00325 [CAN1495443.1]
GT1
  MCETHM1_01930 [CAN1545325.1]
GT2
  MCETHM1_01174 [CAN1523983.1]
  MCETHM1_01599 [CAN1536874.1]
  MCETHM1_02688 [CAN1561873.1]
  MCETHM1_01464 [CAN1533034.1]
  MCETHM1_01808 [CAN1542275.1]
  MCETHM1_01185 [CAN1524358.1]
  MCETHM1_01794 [CAN1541920.1]
  MCETHM1_01181 [CAN1524221.1]
  MCETHM1_01177 [CAN1524085.1]
  MCETHM1_01428 [CAN1532045.1]
  MCETHM1_01805 [CAN1542198.1]
  MCETHM1_01176 [CAN1524051.1]
  MCETHM1_00962 [CAN1516735.1]
  MCETHM1_00268 [CAN1493527.1]
  MCETHM1_03257 [CAN1571560.1]
  MCETHM1_01180 [CAN1524187.1]
  MCETHM1_01795 [CAN1541946.1]
  MCETHM1_01957 [CAN1545973.1]
  MCETHM1_02082 [CAN1548952.1]
  MCETHM1_00734 [CAN1509115.1]
  MCETHM1_02469 [CAN1557515.1]
  MCETHM1_02059 [CAN1548400.1]
  MCETHM1_01430 [CAN1532101.1]
  MCETHM1_01836 [CAN1542956.1]
  MCETHM1_00274 [CAN1493742.1]
  MCETHM1_02960 [CAN1566970.1]
GT4
  MCETHM1_01554 [CAN1535602.1]
  MCETHM1_00739 [CAN1509290.1]
  MCETHM1_01803 [CAN1542148.1]
  MCETHM1_01285 [CAN1527613.1]
  MCETHM1_01792 [CAN1541870.1]
  MCETHM1_01839 [CAN1543029.1]
  MCETHM1_01796 [CAN1541971.1]
  MCETHM1_00732 [CAN1509045.1]
  MCETHM1_01280 [CAN1527452.1]
  MCETHM1_00645 [CAN1506095.1]
  MCETHM1_00733 [CAN1509081.1]
  MCETHM1_01287 [CAN1527677.1]
  MCETHM1_01286 [CAN1527645.1]
  MCETHM1_03628 [CAN1574782.1]
  MCETHM1_01812 [CAN1542376.1]
  MCETHM1_00735 [CAN1509151.1]
  MCETHM1_00271 [CAN1493637.1]
  MCETHM1_02393 [CAN1555937.1]
  MCETHM1_01791 [CAN1541844.1]
GT5
  MCETHM1_03621 (fragment) [CAN1574718.1]
  MCETHM1_01753 [CAN1540940.1]
GT9
  MCETHM1_00282 [CAN1494028.1]
  MCETHM1_01175 [CAN1524017.1]
GT11
  MCETHM1_01840 [CAN1543053.1]
GT19
  MCETHM1_03132 [CAN1569940.1]
GT28
  MCETHM1_00505 [CAN1501397.1]
GT30
  MCETHM1_00428 [CAN1498896.1]
GT35
  MCETHM1_02738 [CAN1562843.1]
GT51
  MCETHM1_02169 [CAN1550934.1]
  MCETHM1_03626 [CAN1574748.1]
  MCETHM1_00185 [CAN1490649.1]
GT119
  MCETHM1_03210 [CAN1571018.1]
  MCETHM1_00504 [CAN1501363.1]
GTnc
  MCETHM1_03095 [CAN1569393.1]
  MCETHM1_02488 [CAN1557898.1]
  MCETHM1_01809 [CAN1542300.1]
  MCETHM1_02064 [CAN1548520.1]
  MCETHM1_01807 [CAN1542250.1]
  MCETHM1_02014 [CAN1547313.1]
  MCETHM1_02649 [CAN1561104.1]
  MCETHM1_01804 [CAN1542173.1]
  MCETHM1_01431 [CAN1532129.1]
CE4
  MCETHM1_02573 [CAN1559599.1]
CE11
  MCETHM1_01762 [CAN1541178.1]
CE14
  MCETHM1_01985 [CAN1546608.1]
  MCETHM1_00030 [CAN1485311.1]
CE20
  MCETHM1_03302 [CAN1572002.1]
CEnc
  MCETHM1_02020 [CAN1547437.1]
CBM48+GH13
  MCETHM1_01749 [CAN1540835.1]
CBM50+CBM50+CBM50+CBM50
  MCETHM1_01342 [CAN1529446.1]
  MCETHM1_01249 [CAN1526465.1]
  MCETHM1_01341 [CAN1529414.1]
CBM98+GH13
  MCETHM1_03181 [CAN1570621.1]
CBM102
  MCETHM1_02659 [CAN1561307.1]
CBM102+CBM102+CBM102+CBM102+CBM102
  MCETHM1_02654 [CAN1561206.1]
CBM103+GH16
  MCETHM1_02660 [CAN1561327.1]
CBMnc
  MCETHM1_00463 [CAN1500076.1]

The entry described above is Flavobacteriaceae bacterium isolate TH-M1.